Adenosylcobalamin biosynthesis in Parazoarcus communis SWub3 = DSM 12120

Class: Cofactor biosynthesis. Proteins placed by automatic annotation (unreviewed entries).

Sub-pathway: cob(II)yrinate a,c-diamide from precorrin-2 (aerobic route)
Step 1 of 10: precorrin-2 C(20)-methyltransferase (EC 2.1.1.130). Genes: cobI (DNK49_07785, A0A323UXR3)
  precorrin-2 + S-adenosyl-L-methionine = precorrin-3A + S-adenosyl-L-homocysteine + H(+) [RHEA:16841]

Sub-pathway: adenosylcobalamin from cob(II)yrinate a,c-diamide
Step 2 of 7: corrinoid adenosyltransferase (EC 2.5.1.17). Genes: cobO (DNK49_07745, A0A323UVT0)
  2 cob(II)yrinate a,c diamide + reduced [electron-transfer flavoprotein] + 2 ATP = 2 adenosylcob(III)yrinate a,c-diamide + 2 triphosphate + oxidized [electron-transfer flavoprotein] + 3 H(+) [RHEA:11528]
  2 cob(II)alamin + reduced [electron-transfer flavoprotein] + 2 ATP = 2 adenosylcob(III)alamin + 2 triphosphate + oxidized [electron-transfer flavoprotein] + 3 H(+) [RHEA:28671]
Step 5 of 7: adenosylcobinamide-phosphate guanylyltransferase (EC 2.7.7.62); adenosylcobinamide kinase (EC 2.7.1.156). Genes: DNK49_02965 (A0A323V0K8)
  adenosylcob(III)inamide phosphate + GTP + H(+) = adenosylcob(III)inamide-GDP + diphosphate [RHEA:22712]
  adenosylcob(III)inamide + ATP = adenosylcob(III)inamide phosphate + ADP + H(+) [RHEA:15769]
  adenosylcob(III)inamide + GTP = adenosylcob(III)inamide phosphate + GDP + H(+) [RHEA:15765]
Step 7 of 7: adenosylcobinamide-GDP ribazoletransferase (EC 2.7.8.26). Genes: cobS (DNK49_02985, A0A323V140)
  alpha-ribazole + adenosylcob(III)inamide-GDP = adenosylcob(III)alamin + GMP + H(+) [RHEA:16049]
  alpha-ribazole 5'-phosphate + adenosylcob(III)inamide-GDP = adenosylcob(III)alamin 5'-phosphate + GMP + H(+) [RHEA:23560]

Not placed at a step:
Member: threonine-phosphate decarboxylase (EC 4.1.1.81). Genes: DNK49_03585 (A0A323V1K0)
  O-phospho-L-threonine + H(+) = (R)-1-aminopropan-2-yl phosphate + CO2 [RHEA:11492]
Other members. Genes: cobQ (DNK49_15745, A0A323UTD5), cobD (DNK49_15140, A0A323UTT2), cobM (DNK49_07810, A0A323UVU1), cobJ (DNK49_07790, A0A323UX50), cbiT (DNK49_07800, A0A323UZI6), DNK49_07795 (A0A323V1E3), cobD (DNK49_03580, A0A323V5A9), DNK49_07780 (A0A323VA49)
